UMP biosynthesis via de novo pathway in Cyprinodon variegatus

Class: Pyrimidine metabolism. Proteins placed by automatic annotation (unreviewed entries).

Sub-pathway: orotate from (S)-dihydroorotate (quinone route)
Step 1 of 1: dihydroorotate dehydrogenase (quinone) (EC 1.3.5.2). Genes: ENSCVAG00000015885.1 (A0A3Q2D4I3)
  (S)-dihydroorotate + a quinone = orotate + a quinol [RHEA:30187]

Sub-pathway: UMP from orotate
Step 2 of 2: orotidine-5'-phosphate decarboxylase (EC 4.1.1.23); orotate phosphoribosyltransferase (EC 2.4.2.10). Genes: ENSCVAG00000007359.1 (A0A3Q2DVQ9)
  orotidine 5'-phosphate + H(+) = UMP + CO2 [RHEA:11596]
  orotidine 5'-phosphate + diphosphate = orotate + 5-phospho-alpha-D-ribose 1-diphosphate [RHEA:10380]
